A KEGG organism pathway
Organism: Neomoorella carbonis (Prokaryotes > Bacteria > Clostridia > Neomoorella)
Derived from the reference map by orthology, which does not show that the pathway is active here.
Only part of this genome's gene assignments is listed here.

Reaction sequence 1
1) 5-Phospho-alpha-D-ribose 1-diphosphate <=> 1-(5-Phospho-D-ribosyl)-ATP. 1-(5-Phospho-D-ribosyl)-ATP + Diphosphate <=> ATP + 5-Phospho-alpha-D-ribose 1-diphosphate (R01071, EC 2.4.2.17). Catalysed by ATP phosphoribosyltransferase: hisG (MCACP_22670); ATP phosphoribosyltransferase regulatory subunit: hisZ (MCACP_22680).
2) 1-(5-Phospho-D-ribosyl)-ATP => Phosphoribosyl-AMP. 1-(5-Phospho-D-ribosyl)-ATP + H2O <=> Phosphoribosyl-AMP + Diphosphate (R04035, EC 3.6.1.31). Catalysed by phosphoribosyl-AMP cyclohydrolase / phosphoribosyl-ATP pyrophosphohydrolase: hisI (MCACP_22610).
3) Phosphoribosyl-AMP => 5-(5-Phospho-D-ribosylaminoformimino)-1-(5-phosphoribosyl)-imidazole-4-carboxamide. Phosphoribosyl-AMP + H2O <=> 5-(5-Phospho-D-ribosylaminoformimino)-1-(5-phosphoribosyl)-imidazole-4-carboxamide (R04037, EC 3.5.4.19). Catalysed by phosphoribosyl-AMP cyclohydrolase / phosphoribosyl-ATP pyrophosphohydrolase: hisI.
4) 5-(5-Phospho-D-ribosylaminoformimino)-1-(5-phosphoribosyl)-imidazole-4-carboxamide <=> N-(5'-Phospho-D-1'-ribulosylformimino)-5-amino-1-(5''-phospho-D-ribosyl)-4-imidazolecarboxamide (R04640, EC 5.3.1.16). Catalysed by phosphoribosylformimino-5-aminoimidazole carboxamide ribotide isomerase: hisA (MCACP_22630).
5) N-(5'-Phospho-D-1'-ribulosylformimino)-5-amino-1-(5''-phospho-D-ribosyl)-4-imidazolecarboxamide => D-erythro-1-(Imidazol-4-yl)glycerol 3-phosphate. N-(5'-Phospho-D-1'-ribulosylformimino)-5-amino-1-(5''-phospho-D-ribosyl)-4-imidazolecarboxamide + L-Glutamine <=> D-erythro-1-(Imidazol-4-yl)glycerol 3-phosphate + 1-(5'-Phosphoribosyl)-5-amino-4-imidazolecarboxamide + L-Glutamate (R04558, EC 4.3.2.10). Catalysed by imidazole glycerol-phosphate synthase subunit HisF: hisF (MCACP_22620); imidazole glycerol-phosphate synthase subunit HisH: hisH (MCACP_22640).
6) D-erythro-1-(Imidazol-4-yl)glycerol 3-phosphate => 3-(Imidazol-4-yl)-2-oxopropyl phosphate. D-erythro-1-(Imidazol-4-yl)glycerol 3-phosphate <=> 3-(Imidazol-4-yl)-2-oxopropyl phosphate + H2O (R03457, EC 4.2.1.19). Catalysed by imidazoleglycerol-phosphate dehydratase: hisB (MCACP_22650).
7) 3-(Imidazol-4-yl)-2-oxopropyl phosphate <=> L-Histidinol phosphate. L-Histidinol phosphate + 2-Oxoglutarate <=> 3-(Imidazol-4-yl)-2-oxopropyl phosphate + L-Glutamate (R03243, EC 2.6.1.9). Catalysed by histidinol-phosphate aminotransferase: hisC (MCACP_05440).
8) L-Histidinol phosphate => L-Histidinol. L-Histidinol phosphate + H2O <=> L-Histidinol + Orthophosphate (R03013, EC 3.1.3.15). Catalysed by histidinol-phosphatase (PHP family): hisK (MCACP_08630).
9) L-Histidinol => L-Histidinal. L-Histidinol + NAD+ <=> L-Histidinal + NADH + H+ (R03012, EC 1.1.1.23). Catalysed by histidinol dehydrogenase: hisD (MCACP_22660).
10) L-Histidinal => L-Histidine. L-Histidinal + H2O + NAD+ <=> L-Histidine + NADH + H+ (R01163, EC 1.1.1.23). Catalysed by histidinol dehydrogenase: hisD.

Name of this pathway: Histidine metabolism - Neomoorella carbonis
KEGG pathway ncj00340
Class: Metabolism > Amino acid metabolism

Modules complete in this genome
Histidine biosynthesis, PRPP => histidine (M00026)
